Vesicle trafficking > Golgi-ER retrograde trafficking > vesicle tethering > DSL1 tethering complex
Arabidopsis thaliana, MapMan bin assignment (PLAZA 5.0)

Identifier: 22.2.3.2
Parent bin: Vesicle trafficking > Golgi-ER retrograde trafficking > vesicle tethering
Child terms with annotated genes: Vesicle trafficking > Golgi-ER retrograde trafficking > vesicle tethering > DSL1 tethering complex > component MAG2 (2); Vesicle trafficking > Golgi-ER retrograde trafficking > vesicle tethering > DSL1 tethering complex > component MIP1 (1); Vesicle trafficking > Golgi-ER retrograde trafficking > vesicle tethering > DSL1 tethering complex > component MIP2 (1); Vesicle trafficking > Golgi-ER retrograde trafficking > vesicle tethering > DSL1 tethering complex > component MIP3 (1)

Vesicle trafficking > Golgi-ER retrograde trafficking > vesicle tethering > DSL1 tethering complex > component MAG2 (2):
AT1G08400, MAG2

Vesicle trafficking > Golgi-ER retrograde trafficking > vesicle tethering > DSL1 tethering complex > component MIP1 (1):
- ATZW10 (centromere/kinetochore protein, putative (ZW10))

Vesicle trafficking > Golgi-ER retrograde trafficking > vesicle tethering > DSL1 tethering complex > component MIP2 (1):
- AT5G24350 (neuroblastoma-amplified sequence protein)

Vesicle trafficking > Golgi-ER retrograde trafficking > vesicle tethering > DSL1 tethering complex > component MIP3 (1):
AT2G42700
